RNA processing > organelle machinery > ribonuclease activities > endoribonuclease (YbeY)
Sorghum bicolor, MapMan bin assignment (PLAZA 5.0)

Identifier: 16.11.1.9
Parent bin: RNA processing > organelle machinery > ribonuclease activities

Genes assigned to this bin (2):
- LOC8062162 (uncharacterized LOC8062162)
- LOC8085544 (uncharacterized LOC8085544)
